Leukotriene B4 biosynthesis in Mus caroli

Class: Lipid metabolism. Proteins placed by automatic annotation (unreviewed entries).

Member: leukotriene-A4 hydrolase (EC 3.3.2.6). Genes: Lta4h (A0A6P7RBL4)
  leukotriene A4 + H2O = leukotriene B4 [RHEA:22324]
Member: leukotriene-A4 hydrolase (EC 3.3.2.6). Genes: Lta4h (A0A6P5QGA6)
  leukotriene A4 + H2O = leukotriene B4 [RHEA:22324]
  (5S,6S)-epoxy-(18S)-hydroxy-(7E,9E,11Z,14Z,16E)-eicosapentaenoate + H2O = 18S-resolvin E1 [RHEA:51988]
  (5S,6S)-epoxy-(18R)-hydroxy-(7E,9E,11Z,14Z,16E)-eicosapentaenoate + H2O = resolvin E1 [RHEA:50272]
